# Purine metabolism - Pseudoduganella armeniaca
KEGG pathway masz00230
Organism: Pseudoduganella armeniaca (Prokaryotes > Bacteria > Betaproteobacteria > Pseudoduganella)
Projected from a reference pathway through KEGG orthologs, so not all of it need apply to this organism.
Class: Metabolism > Nucleotide metabolism

[De novo purine biosynthesis, PRPP + glutamine => IMP (module M00048, complete in this genome)]
Step 1: 5-Phospho-alpha-D-ribose 1-diphosphate + L-Glutamine => 5-Phosphoribosylamine. 5-Phosphoribosylamine + Diphosphate + L-Glutamate <=> L-Glutamine + 5-Phospho-alpha-D-ribose 1-diphosphate + H2O (R01072, EC 2.4.2.14). Catalysed by amidophosphoribosyltransferase: C9I28_21800.
Step 2: 5-Phosphoribosylamine => 5'-Phosphoribosylglycinamide. ATP + 5-Phosphoribosylamine + Glycine <=> ADP + Orthophosphate + 5'-Phosphoribosylglycinamide (R04144, EC 6.3.4.13). Catalysed by phosphoribosylamine---glycine ligase: C9I28_24085.
Step 3: 5'-Phosphoribosylglycinamide => 5'-Phosphoribosyl-N-formylglycinamide. 10-Formyltetrahydrofolate + 5'-Phosphoribosylglycinamide <=> Tetrahydrofolate + 5'-Phosphoribosyl-N-formylglycinamide (R04325, EC 2.1.2.2). Catalysed by phosphoribosylglycinamide formyltransferase 1: C9I28_23325.
Step 4: 5'-Phosphoribosyl-N-formylglycinamide => 2-(Formamido)-N1-(5'-phosphoribosyl)acetamidine. ATP + 5'-Phosphoribosyl-N-formylglycinamide + L-Glutamine + H2O <=> ADP + Orthophosphate + 2-(Formamido)-N1-(5'-phosphoribosyl)acetamidine + L-Glutamate (R04463, EC 6.3.5.3). Catalysed by phosphoribosylformylglycinamidine synthase: C9I28_15660.
Step 5: 2-(Formamido)-N1-(5'-phosphoribosyl)acetamidine => Aminoimidazole ribotide. ATP + 2-(Formamido)-N1-(5'-phosphoribosyl)acetamidine <=> ADP + Orthophosphate + Aminoimidazole ribotide (R04208, EC 6.3.3.1). Catalysed by phosphoribosylformylglycinamidine cyclo-ligase: C9I28_04305.
Step 6: Aminoimidazole ribotide => 5-Carboxyamino-1-(5-phospho-D-ribosyl)imidazole. ATP + Aminoimidazole ribotide + HCO3- <=> ADP + Orthophosphate + 5-Carboxyamino-1-(5-phospho-D-ribosyl)imidazole (R07404, EC 6.3.4.18). Catalysed by 5-(carboxyamino)imidazole ribonucleotide synthase: C9I28_04480.
Step 7: 5-Carboxyamino-1-(5-phospho-D-ribosyl)imidazole <=> 1-(5-Phospho-D-ribosyl)-5-amino-4-imidazolecarboxylate (R07405, EC 5.4.99.18). Catalysed by 5-(carboxyamino)imidazole ribonucleotide mutase: purE (C9I28_04475).
Step 8: 1-(5-Phospho-D-ribosyl)-5-amino-4-imidazolecarboxylate <=> 1-(5'-Phosphoribosyl)-5-amino-4-(N-succinocarboxamide)-imidazole. ATP + 1-(5-Phospho-D-ribosyl)-5-amino-4-imidazolecarboxylate + L-Aspartate <=> ADP + Orthophosphate + 1-(5'-Phosphoribosyl)-5-amino-4-(N-succinocarboxamide)-imidazole (R04591, EC 6.3.2.6). Catalysed by phosphoribosylaminoimidazole-succinocarboxamide synthase: C9I28_04470.
Step 9: 1-(5'-Phosphoribosyl)-5-amino-4-(N-succinocarboxamide)-imidazole <=> 1-(5'-Phosphoribosyl)-5-amino-4-imidazolecarboxamide. 1-(5'-Phosphoribosyl)-5-amino-4-(N-succinocarboxamide)-imidazole <=> Fumarate + 1-(5'-Phosphoribosyl)-5-amino-4-imidazolecarboxamide (R04559, EC 4.3.2.2). Catalysed by adenylosuccinate lyase: C9I28_03525.
Step 10: 1-(5'-Phosphoribosyl)-5-amino-4-imidazolecarboxamide => 1-(5'-Phosphoribosyl)-5-formamido-4-imidazolecarboxamide. 10-Formyltetrahydrofolate + 1-(5'-Phosphoribosyl)-5-amino-4-imidazolecarboxamide <=> Tetrahydrofolate + 1-(5'-Phosphoribosyl)-5-formamido-4-imidazolecarboxamide (R04560, EC 2.1.2.3). Catalysed by phosphoribosylaminoimidazolecarboxamide formyltransferase / IMP cyclohydrolase: purH (C9I28_06595).
Step 11: 1-(5'-Phosphoribosyl)-5-formamido-4-imidazolecarboxamide <=> IMP. IMP + H2O <=> 1-(5'-Phosphoribosyl)-5-formamido-4-imidazolecarboxamide (R01127, EC 3.5.4.10). Catalysed by phosphoribosylaminoimidazolecarboxamide formyltransferase / IMP cyclohydrolase: purH.

[Adenine ribonucleotide degradation, AMP => Urate (module M00958, complete in this genome)]
Step 1: AMP => IMP. Reaction R00181. No gene is listed for this step.
Step 2: IMP => Inosine. IMP + H2O <=> Inosine + Orthophosphate (R01126, EC 3.1.3.5). Catalysed by 5'-nucleotidase: C9I28_07470; 5'/3'-nucleotidase: C9I28_21270.
Step 3: From the substrate of step 1: AMP => Adenosine. AMP + H2O <=> Adenosine + Orthophosphate (R00183, EC 3.1.3.5). Catalysed by 5'-nucleotidase: C9I28_07470; 5'/3'-nucleotidase: C9I28_21270.
Step 4: Adenosine => Inosine. Adenosine + H2O <=> Inosine + Ammonia (R01560, EC 3.5.4.4). Catalysed by adenosine deaminase: C9I28_07460; purine-nucleoside/S-methyl-5'-thioadenosine phosphorylase / adenosine deaminase: pgeF (C9I28_14150).
Step 5: Inosine <=> Hypoxanthine. Inosine + Orthophosphate <=> Hypoxanthine + alpha-D-Ribose 1-phosphate (R01863, EC 2.4.2.1). Catalysed by purine-nucleoside phosphorylase: C9I28_07555; purine-nucleoside/S-methyl-5'-thioadenosine phosphorylase / adenosine deaminase: pgeF.
Step 6: Hypoxanthine => Xanthine. Hypoxanthine + NAD+ + H2O <=> Xanthine + NADH + H+ (R01768, EC 1.17.1.4). Catalysed by xanthine dehydrogenase YagR molybdenum-binding subunit: C9I28_13800, C9I28_24335, C9I28_24355; xanthine dehydrogenase YagS FAD-binding subunit: C9I28_13795, C9I28_24330, C9I28_24360; xanthine dehydrogenase small subunit: xdhA (C9I28_07440); xanthine dehydrogenase large subunit: xdhB (C9I28_07445); xanthine dehydrogenase YagT iron-sulfur-binding subunit: C9I28_13790, C9I28_24325, C9I28_24365.
Step 7: Xanthine => Urate. Xanthine + NAD+ + H2O <=> Urate + NADH + H+ (R02103, EC 1.17.1.4). Catalysed by xanthine dehydrogenase YagR molybdenum-binding subunit: C9I28_13800, C9I28_24335, C9I28_24355; xanthine dehydrogenase YagS FAD-binding subunit: C9I28_13795, C9I28_24330, C9I28_24360; xanthine dehydrogenase small subunit: xdhA; xanthine dehydrogenase large subunit: xdhB; xanthine dehydrogenase YagT iron-sulfur-binding subunit: C9I28_13790, C9I28_24325, C9I28_24365.

[Guanine ribonucleotide biosynthesis, IMP => GDP,GTP (module M00050, complete in this genome)]
Step 1: IMP => Xanthosine 5'-phosphate. IMP + NAD+ + H2O <=> Xanthosine 5'-phosphate + NADH + H+ (R01130, EC 1.1.1.205). Catalysed by IMP dehydrogenase: C9I28_17235.
Step 2: Xanthosine 5'-phosphate => GMP. ATP + Xanthosine 5'-phosphate + Ammonia <=> AMP + Diphosphate + GMP (R01230, EC 6.3.5.2). Catalysed by GMP synthase (glutamine-hydrolysing): C9I28_17230. Alternatively: ATP + Xanthosine 5'-phosphate + L-Glutamine + H2O <=> AMP + Diphosphate + GMP + L-Glutamate (R01231, EC 6.3.5.2). Catalysed by GMP synthase (glutamine-hydrolysing): C9I28_17230.
Step 3: GMP <=> GDP. ATP + GMP <=> ADP + GDP (R00332, EC 2.7.4.8). Catalysed by guanylate kinase: C9I28_22630.
Step 4: GDP <=> GTP. ATP + GDP <=> ADP + GTP (R00330, EC 2.7.4.6). Catalysed by nucleoside-diphosphate kinase: C9I28_21230.

[Adenine ribonucleotide biosynthesis, IMP => ADP,ATP (module M00049, complete in this genome)]
Step 1: IMP => N6-(1,2-Dicarboxyethyl)-AMP. GTP + IMP + L-Aspartate <=> GDP + Orthophosphate + N6-(1,2-Dicarboxyethyl)-AMP (R01135, EC 6.3.4.4). Catalysed by adenylosuccinate synthase: C9I28_21160.
Step 2: N6-(1,2-Dicarboxyethyl)-AMP => AMP. N6-(1,2-Dicarboxyethyl)-AMP <=> Fumarate + AMP (R01083, EC 4.3.2.2). Catalysed by adenylosuccinate lyase: C9I28_03525.
Step 3: AMP <=> ADP. ATP + AMP <=> 2 ADP (R00127, EC 2.7.4.3). Catalysed by adenylate kinase: C9I28_09575.
Step 4: ADP <=> ATP. ATP + NDP <=> ADP + Nucleoside triphosphate (R00331, EC 2.7.4.6). Catalysed by nucleoside-diphosphate kinase: C9I28_21230.

[Deoxyribonucleotide biosynthesis, ADP/GDP/CDP/UDP => dATP/dGTP/dCTP/dUTP (module M00053, complete in this genome)]
Step 1: ADP => dADP. dADP + Thioredoxin disulfide + H2O <=> Thioredoxin + ADP (R02017, EC 1.17.4.1). Catalysed by ribonucleoside-diphosphate reductase alpha chain: C9I28_05505; ribonucleoside-diphosphate reductase beta chain: C9I28_05510, C9I28_05525.
Step 2: dADP <=> dATP. ATP + dADP <=> ADP + dATP (R01137, EC 2.7.4.6). Catalysed by nucleoside-diphosphate kinase: C9I28_21230.
Step 3: New starting compound: GDP => dGDP. dGDP + Thioredoxin disulfide + H2O <=> GDP + Thioredoxin (R02019, EC 1.17.4.1). Catalysed by ribonucleoside-diphosphate reductase alpha chain: C9I28_05505; ribonucleoside-diphosphate reductase beta chain: C9I28_05510, C9I28_05525.
Step 4: dGDP <=> dGTP. ATP + dGDP <=> ADP + dGTP (R01857, EC 2.7.4.6). Catalysed by nucleoside-diphosphate kinase: C9I28_21230.
Step 5: New starting compound: CDP => dCDP. dCDP + Thioredoxin disulfide + H2O <=> Thioredoxin + CDP (R02024, EC 1.17.4.1). Catalysed by ribonucleoside-diphosphate reductase alpha chain: C9I28_05505; ribonucleoside-diphosphate reductase beta chain: C9I28_05510, C9I28_05525.
Step 6: dCDP => dCTP. ATP + dCDP <=> ADP + dCTP (R02326, EC 2.7.4.6). Catalysed by nucleoside-diphosphate kinase: C9I28_21230.
Step 7: New starting compound: UDP => dUDP. dUDP + Thioredoxin disulfide + H2O <=> Thioredoxin + UDP (R02018, EC 1.17.4.1). Catalysed by ribonucleoside-diphosphate reductase alpha chain: C9I28_05505; ribonucleoside-diphosphate reductase beta chain: C9I28_05510, C9I28_05525.
Step 8: dUDP => dUTP. ATP + dUDP <=> ADP + dUTP (R02331, EC 2.7.4.6). Catalysed by nucleoside-diphosphate kinase: C9I28_21230.

[Guanine ribonucleotide degradation, GMP => Urate (module M00959, complete in this genome)]
Step 1: GMP => Guanosine. GMP + H2O <=> Guanosine + Orthophosphate (R01227, EC 3.1.3.5). Catalysed by 5'-nucleotidase: C9I28_07470; 5'/3'-nucleotidase: C9I28_21270.
Step 2: Guanosine <=> Guanine. Guanosine + Orthophosphate <=> Guanine + alpha-D-Ribose 1-phosphate (R02147, EC 2.4.2.1). Catalysed by purine-nucleoside phosphorylase: C9I28_07555; purine-nucleoside/S-methyl-5'-thioadenosine phosphorylase / adenosine deaminase: pgeF.
Step 3: Guanine => Xanthine. Guanine + H2O <=> Xanthine + Ammonia (R01676, EC 3.5.4.3). Catalysed by guanine deaminase: guaD (C9I28_07455).
Step 4: Xanthine => Urate. Reaction R02103 (C9I28_13800, C9I28_24335, C9I28_24355, C9I28_13795, C9I28_24330, C9I28_24360, xdhA, xdhB, C9I28_13790, C9I28_24325, C9I28_24365), as in step 7 of module M00958.

[Further reactions]
  5-Hydroxyisourate => 5-Hydroxy-2-oxo-4-ureido-2,5-dihydro-1H-imidazole-5-carboxylate. 5-Hydroxyisourate + H2O <=> 5-Hydroxy-2-oxo-4-ureido-2,5-dihydro-1H-imidazole-5-carboxylate (R06601, EC 3.5.2.17). Catalysed by 5-hydroxyisourate hydrolase: uraH (C9I28_07420), uraH (C9I28_16620).
  (S)-Allantoin <=> Allantoate. (S)-Allantoin + H2O <=> Allantoate (R02425, EC 3.5.2.5). Catalysed by allantoinase: puuE (C9I28_07430).
  D-Ribose 5-phosphate => 5-Phospho-alpha-D-ribose 1-diphosphate. ATP + D-Ribose 5-phosphate <=> AMP + 5-Phospho-alpha-D-ribose 1-diphosphate (R01049, EC 2.7.6.1). Catalysed by ribose-phosphate pyrophosphokinase: C9I28_26080.
  AMP => Adenine. AMP + H2O <=> Adenine + D-Ribose 5-phosphate (R00182, EC 3.2.2.4). Catalysed by AMP nucleosidase: C9I28_18995; pyrimidine/purine-5'-nucleotide nucleosidase: C9I28_14270.
  Adenine => Hypoxanthine. Adenine + H2O <=> Hypoxanthine + Ammonia (R01244, EC 3.5.4.2). Catalysed by adenine deaminase: C9I28_23025.
  Hypoxanthine => IMP. IMP + Diphosphate <=> Hypoxanthine + 5-Phospho-alpha-D-ribose 1-diphosphate (R01132, EC 2.4.2.8). Catalysed by hypoxanthine phosphoribosyltransferase: C9I28_02260.
  Adenine <=> Deoxyadenosine. Deoxyadenosine + Orthophosphate <=> Adenine + 2-Deoxy-D-ribose 1-phosphate (R02557, EC 2.4.2.1). Catalysed by purine-nucleoside phosphorylase: C9I28_07555.
  dAMP <=> dADP. ATP + dAMP <=> ADP + dADP (R01547, EC 2.7.4.3). Catalysed by adenylate kinase: C9I28_09575.
  dAMP <=> Deoxyadenosine. dAMP + H2O <=> Deoxyadenosine + Orthophosphate (R02088, EC 3.1.3.5, 3.1.3.89). Catalysed by 5'-nucleotidase: C9I28_07470; 5'/3'-nucleotidase: C9I28_21270; 5'-nucleotidase: C9I28_18375.
  Deoxyadenosine => Deoxyinosine. Deoxyadenosine + H2O <=> Deoxyinosine + Ammonia (R02556, EC 3.5.4.4). Catalysed by adenosine deaminase: C9I28_07460.
  Deoxyinosine <=> Hypoxanthine. Deoxyinosine + Orthophosphate <=> Hypoxanthine + 2-Deoxy-D-ribose 1-phosphate (R02748, EC 2.4.2.1). Catalysed by purine-nucleoside phosphorylase: C9I28_07555.
  Adenosine <=> AMP. ATP + Adenosine <=> ADP + AMP (R00185, EC 2.7.1.20). Catalysed by adenosine kinase: C9I28_05625.
  Adenosine <=> Adenine. Adenosine + Orthophosphate <=> Adenine + alpha-D-Ribose 1-phosphate (R01561, EC 2.4.2.1). Catalysed by purine-nucleoside phosphorylase: C9I28_07555; purine-nucleoside/S-methyl-5'-thioadenosine phosphorylase / adenosine deaminase: pgeF.
  Xanthine => Xanthosine 5'-phosphate. Xanthosine 5'-phosphate + Diphosphate <=> Xanthine + 5-Phospho-alpha-D-ribose 1-diphosphate (R02142, EC 2.4.2.8). Catalysed by hypoxanthine phosphoribosyltransferase: C9I28_02260.
  Xanthosine 5'-phosphate => Xanthosine. Xanthosine 5'-phosphate + H2O <=> Xanthosine + Orthophosphate (R02719, EC 3.1.3.5). Catalysed by 5'-nucleotidase: C9I28_07470; 5'/3'-nucleotidase: C9I28_21270.
  Xanthosine <=> Xanthine. Xanthosine + Orthophosphate <=> Xanthine + alpha-D-Ribose 1-phosphate (R02297, EC 2.4.2.1). Catalysed by purine-nucleoside phosphorylase: C9I28_07555.
  Urea => HCO3- + Ammonia. Urea + 2 H2O <=> HCO3- + 2 Ammonia (R13420, EC 3.5.1.5). Catalysed by urease subunit alpha: ureC (C9I28_13005); urease subunit beta: C9I28_13000; urease subunit gamma: C9I28_12995.
  P1,P4-Bis(5'-adenosyl)tetraphosphate => ADP. P1,P4-Bis(5'-adenosyl)tetraphosphate + H2O <=> 2 ADP (R00125, EC 3.6.1.41). Catalysed by bis(5'-nucleosyl)-tetraphosphatase (symmetrical): C9I28_05790.
  ATP => 3',5'-Cyclic AMP. ATP <=> 3',5'-Cyclic AMP + Diphosphate (R00089, EC 4.6.1.1). Catalysed by adenylate cyclase: C9I28_21710, C9I28_24215, C9I28_21465.
  ATP => dATP. ATP + Formate <=> dATP + CO2 + H2O (R11634, EC 1.1.98.6). Catalysed by ribonucleoside-triphosphate reductase (formate): C9I28_16415.
  Guanine => GMP. GMP + Diphosphate <=> Guanine + 5-Phospho-alpha-D-ribose 1-diphosphate (R01229, EC 2.4.2.8). Catalysed by hypoxanthine phosphoribosyltransferase: C9I28_02260.
  dGTP => dGMP. dGTP + H2O <=> dGMP + Diphosphate (R01855, EC 3.6.1.-). Catalysed by XTP/dITP diphosphohydrolase: rdgB (C9I28_22600).
  dGMP <=> Deoxyguanosine. dGMP + H2O <=> Deoxyguanosine + Orthophosphate (R01968, EC 3.1.3.5, 3.1.3.89). Catalysed by 5'-nucleotidase: C9I28_07470; 5'/3'-nucleotidase: C9I28_21270; 5'-nucleotidase: C9I28_18375.
  dGMP <=> dGDP. ATP + dGMP <=> ADP + dGDP (R02090, EC 2.7.4.8). Catalysed by guanylate kinase: C9I28_22630.
  N6-Succino-2-amino-2'-deoxyadenylate => dZMP. N6-Succino-2-amino-2'-deoxyadenylate <=> dZMP + Fumarate (R12851, EC 4.3.2.2). Catalysed by adenylosuccinate lyase: C9I28_03525.
  dZMP => dZDP. dZMP + ATP <=> dZDP + ADP (R12852, EC 2.7.4.8). Catalysed by guanylate kinase: C9I28_22630.
  dZDP => dZTP. dZDP + ATP <=> dZTP + ADP (R12853, EC 2.7.4.6). Catalysed by nucleoside-diphosphate kinase: C9I28_21230.
  Deoxyguanosine <=> Guanine. Deoxyguanosine + Orthophosphate <=> Guanine + 2-Deoxy-D-ribose 1-phosphate (R01969, EC 2.4.2.1). Catalysed by purine-nucleoside phosphorylase: C9I28_07555.
  dGTP => Deoxyguanosine. dGTP + H2O <=> Deoxyguanosine + Triphosphate (R01856, EC 3.1.5.1). Catalysed by dGTPase: C9I28_20335, C9I28_26125.
  GTP => Guanosine 3'-diphosphate 5'-triphosphate. ATP + GTP <=> AMP + Guanosine 3'-diphosphate 5'-triphosphate (R00429, EC 2.7.6.5). Catalysed by GTP pyrophosphokinase: C9I28_17805; GTP diphosphokinase / guanosine-3',5'-bis(diphosphate) 3'-diphosphatase: C9I28_22640; GTP pyrophosphokinase: C9I28_01305.
  Guanosine 3'-diphosphate 5'-triphosphate <=> Guanosine 3',5'-bis(diphosphate). Guanosine 3'-diphosphate 5'-triphosphate + H2O <=> Guanosine 3',5'-bis(diphosphate) + Orthophosphate (R03409, EC 3.6.1.11, 3.6.1.40). Catalysed by exopolyphosphatase / guanosine-5'-triphosphate,3'-diphosphate pyrophosphatase: C9I28_11690.
  Guanosine 3',5'-bis(diphosphate) <=> GDP. Guanosine 3',5'-bis(diphosphate) + H2O <=> GDP + Diphosphate (R00336, EC 3.1.7.2). Catalysed by GTP diphosphokinase / guanosine-3',5'-bis(diphosphate) 3'-diphosphatase: C9I28_22640.
  GTP => 3',5'-Cyclic GMP. GTP <=> 3',5'-Cyclic GMP + Diphosphate (R00434, EC 4.6.1.1). Catalysed by adenylate cyclase: C9I28_21710, C9I28_24215, C9I28_21465.
  GTP => dGTP. GTP + Formate <=> dGTP + CO2 + H2O (R11633, EC 1.1.98.6). Catalysed by ribonucleoside-triphosphate reductase (formate): C9I28_16415.
  IDP <=> ITP. ATP + IDP <=> ADP + ITP (R00722, EC 2.7.4.6). Catalysed by nucleoside-diphosphate kinase: C9I28_21230.
  ITP => IMP. ITP + H2O <=> IMP + Diphosphate (R00720, EC 3.6.1.66). Catalysed by XTP/dITP diphosphohydrolase: rdgB.
  ADP-ribose => D-Ribose 5-phosphate. ADP-ribose + H2O <=> AMP + D-Ribose 5-phosphate (R01054, EC 3.6.1.13, 3.6.1.-). Catalysed by ADP-ribose diphosphatase: C9I28_20475.
  alpha-D-Ribose 1-phosphate <=> D-Ribose 5-phosphate (R01057, EC 5.4.2.2, 5.4.2.7). Catalysed by phosphoglucomutase: C9I28_23695; phosphopentomutase: C9I28_07560; phosphomannomutase / phosphoglucomutase: C9I28_05825.
  XTP => Xanthosine 5'-phosphate. XTP + H2O <=> Xanthosine 5'-phosphate + Diphosphate (R02720, EC 3.6.1.66). Catalysed by XTP/dITP diphosphohydrolase: rdgB.
  dIDP <=> dITP. ATP + dIDP <=> ADP + dITP (R03530, EC 2.7.4.6). Catalysed by nucleoside-diphosphate kinase: C9I28_21230.
  dITP => 2'-Deoxyinosine 5'-phosphate. dITP + H2O <=> 2'-Deoxyinosine 5'-phosphate + Diphosphate (R03531, EC 3.6.1.66). Catalysed by XTP/dITP diphosphohydrolase: rdgB.
  2',3'-Cyclic AMP => 3'-AMP. 2',3'-Cyclic AMP + H2O <=> 3'-AMP (R03537, EC 3.1.4.16). Catalysed by 2',3'-cyclic-nucleotide 2'-phosphodiesterase / 3'-nucleotidase: C9I28_14310, C9I28_22285.
  3'-AMP => Adenosine. 3'-AMP + H2O <=> Adenosine + Orthophosphate (R01562, EC 3.1.3.6). Catalysed by 2',3'-cyclic-nucleotide 2'-phosphodiesterase / 3'-nucleotidase: C9I28_14310, C9I28_22285; 5'/3'-nucleotidase: C9I28_21270.
  2',3'-Cyclic GMP => Guanosine 3'-phosphate. 2',3'-Cyclic GMP + H2O <=> Guanosine 3'-phosphate (R05135, EC 3.1.4.16). Catalysed by 2',3'-cyclic-nucleotide 2'-phosphodiesterase / 3'-nucleotidase: C9I28_14310, C9I28_22285.
  Guanosine 3'-phosphate => Guanosine. Guanosine 3'-phosphate + H2O <=> Guanosine + Orthophosphate (R02148, EC 3.1.3.6). Catalysed by 2',3'-cyclic-nucleotide 2'-phosphodiesterase / 3'-nucleotidase: C9I28_14310, C9I28_22285; 5'/3'-nucleotidase: C9I28_21270.
  Sulfate => Adenylyl sulfate. ATP + Sulfate <=> Diphosphate + Adenylyl sulfate (R00529, EC 2.7.7.4). Catalysed by sulfate adenylyltransferase subunit 1: C9I28_10075; sulfate adenylyltransferase subunit 2: C9I28_10080.

[Modules complete in this genome]
  De novo purine biosynthesis, PRPP + glutamine => IMP (M00048)
  Adenine ribonucleotide biosynthesis, IMP => ADP,ATP (M00049)
  Guanine ribonucleotide biosynthesis, IMP => GDP,GTP (M00050)
  Deoxyribonucleotide biosynthesis, ADP/GDP/CDP/UDP => dATP/dGTP/dCTP/dUTP (M00053)
  PRPP biosynthesis, ribose-5P => PRPP (M00005)
  Guanine ribonucleotide degradation, GMP => Urate (M00959)
  Adenine ribonucleotide degradation, AMP => Urate (M00958)
